# Folate transport and metabolism - Sporolactobacillus terrae
KEGG pathway stea04981
Organism: Sporolactobacillus terrae (Prokaryotes > Bacteria > Bacilli > Sporolactobacillus)
The steps and any description are KEGG's general ones. This genome's genes are matched to them by orthology.
Class: Organismal Systems > Digestive system

[Genes]
* C0679_09250: 5-formyltetrahydrofolate cyclo-ligase [K01934; EC 6.3.3.2]
* C0679_07530: dihydrofolate reductase [K00287; EC 1.5.1.3]
* C0679_14255: serine hydroxymethyltransferase [K00600; EC 2.1.2.1]
* C0679_07525: thymidylate synthase [K00560; EC 2.1.1.45]
* C0679_03885: homocysteine S-methyltransferase [K00547; EC 2.1.1.10]
